L-arginine biosynthesis in Mucilaginibacter terrigena

Class: Amino-acid biosynthesis. Proteins placed by automatic annotation (unreviewed entries).

Sub-pathway: N(2)-acetyl-L-ornithine from L-glutamate
Step 2 of 4: acetylglutamate kinase (EC 2.7.2.8). Genes: argB (EWM62_02835, A0A4V1ZCE6)
  N-acetyl-L-glutamate + ATP = N-acetyl-L-glutamyl 5-phosphate + ADP [RHEA:14629]
Step 3 of 4: N-acetyl-gamma-glutamyl-phosphate reductase (EC 1.2.1.38). Genes: argC (EWM62_02800, A0A4Q5LSM0)
  N-acetyl-L-glutamate 5-semialdehyde + phosphate + NADP(+) = N-acetyl-L-glutamyl 5-phosphate + NADPH + H(+) [RHEA:21588]

Sub-pathway: carbamoyl phosphate from bicarbonate
Step 1 of 1: carbamoyl-phosphate synthase (glutamine-hydrolyzing) (EC 6.3.5.5). Genes: carA (EWM62_09225, A0A4Q5LN43)
  hydrogencarbonate + L-glutamine + 2 ATP + H2O = carbamoyl phosphate + L-glutamate + 2 ADP + phosphate + 2 H(+) [RHEA:18633]
  L-glutamine + H2O = L-glutamate + NH4(+) [RHEA:15889]

Sub-pathway: L-arginine from L-ornithine and carbamoyl phosphate
Step 3 of 3: argininosuccinate lyase (EC 4.3.2.1). Genes: argH (EWM62_04560, A0A4Q5LP94)
  2-(N(omega)-L-arginino)succinate = fumarate + L-arginine [RHEA:24020]

Not placed at a step:
Member: N-succinylornithine carbamoyltransferase (EC 2.1.3.11). Genes: argF' (EWM62_02815, A0A4Q5LS39)
  N(2)-succinyl-L-ornithine + carbamoyl phosphate = N(2)-succinyl-L-citrulline + phosphate + H(+) [RHEA:25884]
Other members. Genes: argG (EWM62_02790, A0A4Q5LS52)
